L-dopa and L-dopachrome biosynthesis in Ectocarpus crouaniorum
Subsystem of 16bestgem Ectocarpus crouaniorum 2c MALE, a genome-scale metabolic model of Ectocarpus crouaniorum. It holds 3 reactions and 2 genes.

1. L-Tyrosine,L-dopa:oxygen oxidoreductase
   L-tyrosine + dioxygen => dopaquinone + H2O  (cytosol)
   Genes: (E_crouaniorum_2c_M_contig28_8231_1) or (E_crouaniorum_2c_M_contig1_808_1)

2. rxn02609
   dopaquinone + leucodopachrome => L-dopachrome + L-dopa  (cytosol)

3. rxn11972
   dopaquinone => H+ + leucodopachrome  (cytosol)

Genes: E_crouaniorum_2c_M_contig28_8231_1, E_crouaniorum_2c_M_contig1_808_1